Organism: Homo sapiens

Predicted complexes listed under this subunit:
1. [this subunit], ZNF813 [hu.MAP2, hu.MAP3]

Subunit: ZNF816